Organism: Pseudomonas leptonychotis. Proteins placed by automatic annotation (unreviewed entries).

Member: apolipoprotein N-acyltransferase (EC 2.3.1.269). Genes: lnt (D8779_03700, A0A4T1ZYX4)
  N-terminal S-1,2-diacyl-sn-glyceryl-L-cysteinyl-[lipoprotein] + a glycerophospholipid = N-acyl-S-1,2-diacyl-sn-glyceryl-L-cysteinyl-[lipoprotein] + a 2-acyl-sn-glycero-3-phospholipid + H(+) [RHEA:48228]

Pathway: lipoprotein biosynthesis (N-acyl transfer) (protein modification) in Pseudomonas leptonychotis.
